A KEGG organism pathway
Organism: Proteus penneri (Prokaryotes > Bacteria > Enterobacteria > Proteus)
The steps and any description are KEGG's general ones. This genome's genes are matched to them by orthology.
Only part of this genome's gene assignments is listed here.

Reaction sequence 1
Step 1: UDP-N-acetyl-alpha-D-glucosamine => UDP-3-O-(3-hydroxytetradecanoyl)-N-acetylglucosamine. (3R)-3-Hydroxytetradecanoyl-[acyl-carrier protein] + UDP-N-acetyl-alpha-D-glucosamine <=> Acyl-carrier protein + UDP-3-O-(3-hydroxytetradecanoyl)-N-acetylglucosamine (R04567, EC 2.3.1.129). Catalysed by UDP-N-acetylglucosamine acyltransferase: lpxA (I6G31_12980).
Step 2: UDP-3-O-(3-hydroxytetradecanoyl)-N-acetylglucosamine => UDP-3-O-(3-hydroxytetradecanoyl)-D-glucosamine. UDP-3-O-(3-hydroxytetradecanoyl)-N-acetylglucosamine + H2O <=> UDP-3-O-(3-hydroxytetradecanoyl)-D-glucosamine + Acetate (R04587, EC 3.5.1.108). Catalysed by UDP-3-O-[3-hydroxymyristoyl] N-acetylglucosamine deacetylase: lpxC (I6G31_14400).
Step 3: UDP-3-O-(3-hydroxytetradecanoyl)-D-glucosamine => UDP-2,3-bis(3-hydroxytetradecanoyl)glucosamine. UDP-3-O-(3-hydroxytetradecanoyl)-D-glucosamine + (3R)-3-Hydroxytetradecanoyl-[acyl-carrier protein] <=> UDP-2,3-bis(3-hydroxytetradecanoyl)glucosamine + Acyl-carrier protein (R04550, EC 2.3.1.191). Catalysed by UDP-3-O-[3-hydroxymyristoyl] glucosamine N-acyltransferase: lpxD (I6G31_12970).
Step 4: UDP-2,3-bis(3-hydroxytetradecanoyl)glucosamine => Lipid X. UDP-2,3-bis(3-hydroxytetradecanoyl)glucosamine + H2O <=> UMP + Lipid X (R04549, EC 3.6.1.54). Catalysed by UDP-2,3-diacylglucosamine hydrolase: lpxH (I6G31_13610).
Step 5: UDP-2,3-bis(3-hydroxytetradecanoyl)glucosamine + Lipid X => Lipid A disaccharide. UDP-2,3-bis(3-hydroxytetradecanoyl)glucosamine + Lipid X <=> UDP + Lipid A disaccharide (R04606, EC 2.4.1.182). Catalysed by lipid-A-disaccharide synthase: lpxB (I6G31_12985).
Step 6: Lipid A disaccharide => 2,3,2'3'-Tetrakis(3-hydroxytetradecanoyl)-D-glucosaminyl-1,6-beta-D-glucosamine 1,4'-bisphosphate. ATP + Lipid A disaccharide <=> ADP + 2,3,2'3'-Tetrakis(3-hydroxytetradecanoyl)-D-glucosaminyl-1,6-beta-D-glucosamine 1,4'-bisphosphate (R04657, EC 2.7.1.130). Catalysed by tetraacyldisaccharide 4'-kinase: lpxK (I6G31_03445).
Step 7: 2,3,2'3'-Tetrakis(3-hydroxytetradecanoyl)-D-glucosaminyl-1,6-beta-D-glucosamine 1,4'-bisphosphate => 3-Deoxy-D-manno-octulosonyl-lipid IV(A). 2,3,2'3'-Tetrakis(3-hydroxytetradecanoyl)-D-glucosaminyl-1,6-beta-D-glucosamine 1,4'-bisphosphate + CMP-3-deoxy-D-manno-octulosonate <=> 3-Deoxy-D-manno-octulosonyl-lipid IV(A) + CMP (R04658, EC 2.4.99.12). Catalysed by 3-deoxy-D-manno-octulosonic-acid transferase: waaA (I6G31_09475).
Step 8: 3-Deoxy-D-manno-octulosonyl-lipid IV(A) => KDO2-lipid IVA. 3-Deoxy-D-manno-octulosonyl-lipid IV(A) + CMP-3-deoxy-D-manno-octulosonate <=> KDO2-lipid IVA + CMP (R05074, EC 2.4.99.13). Catalysed by 3-deoxy-D-manno-octulosonic-acid transferase: waaA.
Step 9: KDO2-lipid IVA => Lauroyl-KDO2-lipid IV(A). Dodecanoyl-[acyl-carrier protein] + KDO2-lipid IVA <=> Lauroyl-KDO2-lipid IV(A) + Acyl-carrier protein (R05146, EC 2.3.1.241). Catalysed by Kdo2-lipid IVA lauroyltransferase/acyltransferase: I6G31_16345.
Step 10: Lauroyl-KDO2-lipid IV(A) => KDO2-lipid A. Tetradecanoyl-[acp] + Lauroyl-KDO2-lipid IV(A) <=> KDO2-lipid A + Acyl-carrier protein (R05075, EC 2.3.1.243). Catalysed by lauroyl-Kdo2-lipid IVA myristoyltransferase: lpxM (I6G31_00375).

Further reactions
  Undecaprenyl phosphate alpha-L-Ara4N + 2,3,2'3'-Tetrakis(3-hydroxytetradecanoyl)-D-glucosaminyl-1,6-beta-D-glucosamine 1,4'-bisphosphate => Lipid IIA. Undecaprenyl phosphate alpha-L-Ara4N + 2,3,2'3'-Tetrakis(3-hydroxytetradecanoyl)-D-glucosaminyl-1,6-beta-D-glucosamine 1,4'-bisphosphate <=> Lipid IIA + di-trans,poly-cis-Undecaprenyl phosphate (R09773, EC 2.4.2.43). Catalysed by 4-amino-4-deoxy-L-arabinose transferase: arnT (I6G31_01850).
  Lipid IIA => Lipid IIB. Palmitoylphosphatidylcholine + Lipid IIA <=> 2-Acyl-sn-glycero-3-phosphocholine + Lipid IIB (R12206, EC 2.3.1.251). Catalysed by lipid IVA palmitoyltransferase: pagP (I6G31_16880).
  2,3,2'3'-Tetrakis(3-hydroxytetradecanoyl)-D-glucosaminyl-1,6-beta-D-glucosamine 1,4'-bisphosphate => Lipid IVB. Palmitoylphosphatidylcholine + 2,3,2'3'-Tetrakis(3-hydroxytetradecanoyl)-D-glucosaminyl-1,6-beta-D-glucosamine 1,4'-bisphosphate <=> 2-Acyl-sn-glycero-3-phosphocholine + Lipid IVB (R12187, EC 2.3.1.251). Catalysed by lipid IVA palmitoyltransferase: pagP.
  Undecaprenyl phosphate alpha-L-Ara4N + Lipid IVB => Lipid IIB. Undecaprenyl phosphate alpha-L-Ara4N + Lipid IVB <=> Lipid IIB + di-trans,poly-cis-Undecaprenyl phosphate (R12207, EC 2.4.2.43). Catalysed by 4-amino-4-deoxy-L-arabinose transferase: arnT.
  Deacyl-lipid IVA => Deacyl-lipid IVB. Palmitoylphosphatidylcholine + Deacyl-lipid IVA <=> 2-Acyl-sn-glycero-3-phosphocholine + Deacyl-lipid IVB (R12200, EC 2.3.1.251). Catalysed by lipid IVA palmitoyltransferase: pagP.
  KDO2-lipid IVA => (9Z)-Hexadec-9-enoyl-KDO2-lipid IV(A). Hexadecenoyl-[acyl-carrier protein] + KDO2-lipid IVA <=> (9Z)-Hexadec-9-enoyl-KDO2-lipid IV(A) + Acyl-carrier protein (R10906, EC 2.3.1.242). Catalysed by KDO2-lipid IV(A) palmitoleoyltransferase: lpxL (I6G31_03155).
  (9Z)-Hexadec-9-enoyl-KDO2-lipid IV(A) => Palmitoleoyl-myristoyl-KDO2-lipid A. Tetradecanoyl-[acp] + (9Z)-Hexadec-9-enoyl-KDO2-lipid IV(A) <=> Palmitoleoyl-myristoyl-KDO2-lipid A + Acyl-carrier protein (R12197, EC 2.3.1.243). Catalysed by lauroyl-Kdo2-lipid IVA myristoyltransferase: lpxM.
  Undecaprenyl phosphate alpha-L-Ara4N + KDO2-lipid A => alpha-Kdo-(2->4)-alpha-Kdo-(2->6)-[4-P-L-Ara4N]-lipid A. KDO2-lipid A + Undecaprenyl phosphate alpha-L-Ara4N <=> alpha-Kdo-(2->4)-alpha-Kdo-(2->6)-[4-P-L-Ara4N]-lipid A + di-trans,poly-cis-Undecaprenyl phosphate (R09781, EC 2.4.2.43). Catalysed by 4-amino-4-deoxy-L-arabinose transferase: arnT.
  KDO2-lipid A => PEtN-KDO2-lipid A. Phosphatidylethanolamine + KDO2-lipid A <=> 1,2-Diacyl-sn-glycerol + PEtN-KDO2-lipid A (R11204, EC 2.7.8.42). Catalysed by KDO II ethanolaminephosphotransferase: eptB (I6G31_07205).
  KDO2-lipid A => C16-KDO2-lipid A. Palmitoylphosphatidylcholine + KDO2-lipid A <=> 2-Acyl-sn-glycero-3-phosphocholine + C16-KDO2-lipid A (R12211, EC 2.3.1.251). Catalysed by lipid IVA palmitoyltransferase: pagP.
  Octadecanoyl-[acyl-carrier protein] + H. pylori KDO2-lipid IVA <=> Stearoyl-KDO2-lipid IVA + Acyl-carrier protein (R12193, EC 2.3.1.-). Catalysed by Kdo2-lipid IVA lauroyltransferase/acyltransferase: I6G31_16345.
  3-Deoxy-D-manno-octulosonyl-lipid IV(A) + CMP-3-deoxy-D-manno-octulosonate <=> Di[3-deoxy-D-manno-octulosonyl]-lipid IV(A) + CMP (R06285, EC 2.4.99.13). Catalysed by 3-deoxy-D-manno-octulosonic-acid transferase: waaA.

Other genes on the map
  rfaC (I6G31_09445): lipopolysaccharide heptosyltransferase RfaC [K02841; EC 2.4.99.23]
  rfaF (I6G31_09440): ADP-heptose--LPS heptosyltransferase RfaF [K02843; EC 2.4.99.24]
  I6G31_09510: glycosyltransferase family 9 protein [K02843; EC 2.4.99.24]
  rfaL (I6G31_09495): O-antigen ligase RfaL [K02847; EC 2.4.99.26]
  rfaQ (I6G31_09460): putative lipopolysaccharide heptosyltransferase III [K02849; EC 2.4.99.25]

The pathway described above: Lipopolysaccharide biosynthesis - Proteus penneri
KEGG pathway ppee00540
Class: Metabolism > Glycan biosynthesis and metabolism

Modules complete in this genome
  KDO2-lipid A biosynthesis, Raetz pathway, LpxL-LpxM type (M00060)
